Organism: Oryza sativa ssp. japonica
Source: MapMan bin assignment (PLAZA 5.0)

Guanylyltransferase (1):
- LOC4339440 (tRNA(His) guanylyltransferase 2)

MapMan bin: RNA processing > RNA modification > histidine-tRNA maturation
Identifier: 16.5.10
Parent bin: RNA processing > RNA modification
Child terms with annotated genes: RNA processing > RNA modification > histidine-tRNA maturation > histidine-tRNA guanylyltransferase (ICA) (1)
